Nitrogen metabolism - Vidua macroura (Pin-tailed whydah)
KEGG pathway vmc00910
Organism: Vidua macroura (Pin-tailed whydah) (Eukaryotes > Animals > Birds > Passeriformes)
Derived from the reference map by orthology, which does not show that the pathway is active here.
Only part of this genome's gene assignments is listed here.
Class: Metabolism > Energy metabolism

[Reactions]
  Ammonia => Carbamoyl phosphate. 2 ATP + Ammonia + CO2 + H2O <=> 2 ADP + Orthophosphate + Carbamoyl phosphate (R00149, EC 6.3.4.16). Catalysed by carbamoyl-phosphate synthase (ammonia): CPS1 (128809793).
  Ammonia => L-Glutamine. ATP + L-Glutamate + Ammonia <=> ADP + Orthophosphate + L-Glutamine (R00253, EC 6.3.1.2). Catalysed by glutamine synthetase: GLUL (128811400), 128817770.
  L-Glutamate <=> Ammonia. L-Glutamate + NAD+ + H2O <=> 2-Oxoglutarate + Ammonia + NADH + H+ (R00243, EC 1.4.1.3). Catalysed by glutamate dehydrogenase (NAD(P)+): GLUD1 (128810913).
  L-Glutamate <=> Ammonia. L-Glutamate + NADP+ + H2O <=> 2-Oxoglutarate + Ammonia + NADPH + H+ (R00248, EC 1.4.1.3). Catalysed by glutamate dehydrogenase (NAD(P)+): GLUD1.
  CO2 => HCO3-. HCO3- + H+ <=> CO2 + H2O (R10092, EC 4.2.1.1). Catalysed by carbonic anhydrase: CA7 (128813006); carbonic anhydrase 2: 128805989; carbonic anhydrase 4: CA4 (128817489).
